Organism: Eucalyptus grandis
Source: MapMan bin assignment (PLAZA 5.0)

Subgroup 1 (3):
- LOC104421296 (protein ADP-ribosyltransferase PARP3)
- LOC104456747 (poly [ADP-ribose] polymerase 2)
- LOC104426598 (poly [ADP-ribose] polymerase 1)

Glycohydrolase (1):
LOC104454843

MapMan bin: Protein modification > ADP-ribosylation
Identifier: 18.5
Parent bin: Protein modification
Child terms with annotated genes: Protein modification > ADP-ribosylation > protein ADP-ribosyltransferase (PARP) (3); Protein modification > ADP-ribosylation > poly(ADP-ribose) glycohydrolase (PARG) (1)
